A KEGG organism pathway
Organism: Dickeya solani IPO 2222 (Prokaryotes > Bacteria > Enterobacteria > Dickeya)
Derived from the reference map by orthology, which does not show that the pathway is active here.

Interactions and regulation (reference wiring, genes placed by orthology)
* Key: -> activation, -| inhibition, => induced expression, =| repressed expression, --- binding, -+- dissociation, ..> indirect effect, -/- lost interaction, ... state change.
* A4U42_00765 [ompF]/A4U42_00770 [ompF]/A4U42_00775 [ompF] -> beta-Lactam antibiotics
* beta-Lactam antibiotics -| mrcA; A4U42_15060 [mrdA]; A4U42_05530 [ftsI]/A4U42_16275 [ftsI]; the complex of A4U42_01710 [acrB]/A4U42_14635 [acrB]/A4U42_16145 [adeB] + A4U42_01715 [acrA]/A4U42_14640 [acrA]/A4U42_16150 [adeA] + A4U42_10860 [tolC]/A4U42_13630 [tolC]/A4U42_01705 [oprM]
* beta-Lactam antibiotics -> ampG; oppB group (oppB, oppD, A4U42_00265 [oppA], A4U42_00465 [oppA], A4U42_19310 [oppA], A4U42_19320 [oppC], A4U42_19330 [oppF]) (indirect effect)
* oppB group -> A4U42_00920 [nagZ] (indirect effect)
* ampG -> A4U42_00920 [nagZ] (indirect effect)
* A4U42_16160 [adeS] -> A4U42_16150 [adeA]; A4U42_16145 [adeB] (indirect effect)
* A4U42_20915 [bla2] -| beta-Lactam antibiotics
* A4U42_16155 [adeR] -> A4U42_16150 [adeA]; A4U42_16145 [adeB] (indirect effect)

Genes
* A4U42_00765: porin [K09476]
* A4U42_00770: porin [K09476]
* A4U42_00775: porin [K09476]
* ampG (A4U42_14515): muropeptide transporter AmpG [K08218]
* A4U42_00920: beta-N-acetylhexosaminidase [K01207; EC 3.2.1.52]
* A4U42_00265: oligopeptide ABC transporter substrate-binding protein OppA [K15580]
* A4U42_00465: oligopeptide ABC transporter substrate-binding protein OppA [K15580]
* A4U42_19310: oligopeptide ABC transporter substrate-binding protein OppA [K15580]
* oppB (A4U42_19315): oligopeptide transporter permease [K15581]
* A4U42_19320: peptide ABC transporter permease [K15582]
* oppD (A4U42_19325): oligopeptide transporter ATP-binding component [K15583]
* A4U42_19330: oligopeptide ABC transporter ATP-binding protein OppF [K10823]
* A4U42_01715: efflux transporter periplasmic adaptor subunit [K03585]
* A4U42_14640: efflux transporter periplasmic adaptor subunit [K03585]
* A4U42_01710: aminoglycoside/multidrug transporter subunit AcrD [K18138]
* A4U42_14635: aminoglycoside/multidrug transporter subunit AcrD [K18138]
* A4U42_01705: transporter [K18139]
* A4U42_16160: two-component sensor histidine kinase [K18143; EC 2.7.13.3]
* A4U42_16155: DNA-binding response regulator [K18144]
* A4U42_16150: efflux transporter periplasmic adaptor subunit [K18145]
* A4U42_16145: multidrug efflux RND transporter permease subunit [K18146]
* A4U42_10860: outer membrane channel protein TolC [K12340]
* A4U42_13630: hypothetical protein [K12340]
* mrcA (A4U42_07165): carboxypeptidase/penicillin-binding protein 1A [K05366; EC 2.4.99.28, 3.4.16.4]
* A4U42_15060: penicillin-binding protein 2 [K05515; EC 3.4.16.4]
* A4U42_05530: cell division protein FtsI [K03587; EC 3.4.16.4]
* A4U42_16275: peptidoglycan synthase [K03587; EC 3.4.16.4]
* A4U42_20915: MBL fold metallo-hydrolase [K17837; EC 3.5.2.6]

The pathway described above: beta-Lactam resistance - Dickeya solani IPO 2222
KEGG pathway dso01501
Class: Human Diseases > Drug resistance: antimicrobial

Modules complete in this genome
* Multidrug resistance, efflux pump AdeABC (M00649)
